# Cytoskeleton organisation > microfilament network > actin polymerisation > SCAR/WAVE ARP2/3-activating complex

Organism: Avicennia marina
Source: MapMan bin assignment (PLAZA 5.0)

Cytoskeleton organisation > microfilament network > actin polymerisation > SCAR/WAVE ARP2/3-activating complex > component PIROGI (1):
- MSTRG.1472

Cytoskeleton organisation > microfilament network > actin polymerisation > SCAR/WAVE ARP2/3-activating complex > component NAP1 (1):
MSTRG.16351

Cytoskeleton organisation > microfilament network > actin polymerisation > SCAR/WAVE ARP2/3-activating complex > component SCAR (4):
MSTRG.14731, MSTRG.5532, MSTRG.18964, MSTRG.7408

Cytoskeleton organisation > microfilament network > actin polymerisation > SCAR/WAVE ARP2/3-activating complex > component ABIL (7):
MSTRG.13736 MSTRG.17307 MSTRG.24851 MSTRG.27020 MSTRG.28238 MSTRG.4829 MSTRG.8646

Identifier: 20.2.2.2
Parent bin: Cytoskeleton organisation > microfilament network > actin polymerisation
Child terms with annotated genes: Cytoskeleton organisation > microfilament network > actin polymerisation > SCAR/WAVE ARP2/3-activating complex > component PIROGI (1); Cytoskeleton organisation > microfilament network > actin polymerisation > SCAR/WAVE ARP2/3-activating complex > component NAP1 (1); Cytoskeleton organisation > microfilament network > actin polymerisation > SCAR/WAVE ARP2/3-activating complex > component SCAR (4); Cytoskeleton organisation > microfilament network > actin polymerisation > SCAR/WAVE ARP2/3-activating complex > component ABIL (7)
